Glycerolipid metabolism - Filifactor alocis
KEGG pathway faa00561
Organism: Filifactor alocis (Prokaryotes > Bacteria > Clostridia > Filifactor)
The steps and any description are KEGG's general ones. This genome's genes are matched to them by orthology.
Class: Metabolism > Lipid metabolism

## Reactions
1-Acyl-sn-glycerol 3-phosphate => Phosphatidate. Phosphatidate + CoA <=> 1-Acyl-sn-glycerol 3-phosphate + Acyl-CoA (R02241, EC 2.3.1.51). Catalysed by 1-acyl-sn-glycerol-3-phosphate acyltransferase: HMPREF0389_00754.
Acyl phosphate + sn-Glycerol 3-phosphate => 1-Acyl-sn-glycerol 3-phosphate. Acyl phosphate + sn-Glycerol 3-phosphate <=> 1-Acyl-sn-glycerol 3-phosphate + Orthophosphate (R12241, EC 2.3.1.275). Catalysed by acyl phosphate:glycerol-3-phosphate acyltransferase: plsY (HMPREF0389_01729).
1,2-Diacyl-sn-glycerol => 3-D-Glucosyl-1,2-diacylglycerol. UDP-glucose + 1,2-Diacyl-sn-glycerol <=> UDP + 3-D-Glucosyl-1,2-diacylglycerol (R02689, EC 2.4.1.315). Catalysed by processive 1,2-diacylglycerol beta-glucosyltransferase: HMPREF0389_00538.
3-D-Glucosyl-1,2-diacylglycerol => Diglucosyldiacylglycerol. 3-D-Glucosyl-1,2-diacylglycerol + UDP-glucose <=> Diglucosyldiacylglycerol + UDP (R04377, EC 2.4.1.315). Catalysed by processive 1,2-diacylglycerol beta-glucosyltransferase: HMPREF0389_00538.
Glycerol <=> Glycerone. Glycerol + NAD+ <=> Glycerone + NADH + H+ (R01034, EC 1.1.1.6). Catalysed by glycerol dehydrogenase: HMPREF0389_00676.
D-Glyceraldehyde <=> D-Glycerate. D-Glyceraldehyde + NAD+ + H2O <=> D-Glycerate + NADH + H+ (R01752, EC 1.2.1.3). Catalysed by aldehyde dehydrogenase (NAD+): HMPREF0389_01027.
Acyl-[acyl-carrier protein] => Acyl phosphate. Acyl-[acyl-carrier protein] + Orthophosphate <=> Acyl phosphate + Acyl-carrier protein (R12240, EC 2.3.1.274). Catalysed by phosphate acyltransferase: plsX (HMPREF0389_00709).

## Compounds on the reference map, across all species
UDP-glucose; Acyl-CoA; sn-Glycerol 3-phosphate; D-Glucose 1-phosphate; Glycerone phosphate; Glycerol; Fatty acid; Acyl-[acyl-carrier protein]; Glycerone; 3-Phospho-D-glycerate; D-Glycerate; Phosphatidate; Triacylglycerol; D-Glyceraldehyde; 2-Phospho-D-glycerate; 1,2-Diacyl-sn-glycerol; 1-Acyl-sn-glycerol 3-phosphate; 3-Hydroxypropanal; 1-Acylglycerol; Acyl phosphate; Propane-1,3-diol; 1,2-Diacyl-3-beta-D-galactosyl-sn-glycerol; 3-D-Glucosyl-1,2-diacylglycerol; 2-Acyl-3-O-(beta-D-galactosyl)-sn-glycerol; 1,2-Diacyl-3-[3-(alpha-D-N-acetylneuraminyl)-beta-D-galactosyl]-sn-glycerol; 3-beta-D-Galactosyl-sn-glycerol; Digalactosyl-diacylglycerol; Acyl1-monogalactosyl-diacylglycerol; Diglucosyldiacylglycerol; Glycerophosphoglycoglycerolipid; Lipoteichoic acid; 1,2-Diacyl-3-alpha-D-glucosyl-sn-glycerol; alpha-Kojibiosyldiacylglycerol; UDP-6-sulfoquinovose; Sulfoquinovosyldiacylglycerol; Glycerophosphoglycoglycerolipid; Lipoteichoic acid; 1,2-Diacyl-3-O-[beta-D-galactosyl-(1->6)-beta-D-galactosyl]-sn-glycerol

## Related pathways
Glycolysis / Gluconeogenesis; Fatty acid degradation; Glycerophospholipid metabolism
